One subsystem of 2795733.3 (emmamglass/ProbioticsAndWomensHealth), a genome-scale metabolic model of Qaidamihabitans albus: 12 reactions and 43 genes.
The model file names no subsystems; reactions are grouped by the subsystem or pathway that their identifiers have in BiGG, VMH, KEGG or MetaCyc, so a group may be only a fragment of its pathway.
The model names genes by KEGG entries, such as svi:Svir_32080. These are probably homologs, not this organism's own genes.

- ATP + Glycerone <-> ADP + H+ + Glycerone-phosphate in the cytosol. ATP:glycerone phosphotransferase (EC 2.7.1.29), encoded by svi:Svir_32080.
- Triglyceride + CoA <-> 1,2-Diacyl-sn-glycerol + Acyl-CoA in the cytosol. Acyl-Coa:1,2-Diacyl-Sn-Glycerol O-Acyltransferase (EC 2.3.1.20), encoded by pmad:BAY61_26105 or pmad:BAY61_25690 or asd:AS9A_2689 or pmad:BAY61_23885 or pmad:BAY61_10890 or mdu:MDUV_06540 or pmad:BAY61_19705 or pmad:BAY61_17515.
- H2O + 1,2-Diacyl-sn-glycerol <-> Glyceride + Carboxylic acid + H+ in the cytosol. Diacylglycerol Acylhydrolase (EC 3.1.1.3, 3.1.1.79), encoded by cwo:Cwoe_0784 or rop:ROP_15770 or glu:F0M17_02055 or tte:TTE0555 or vam:C4F17_12610.
- H2O + Glyceride <-> Carboxylic acid + H+ + Glycerol in the cytosol. Monoacylglycerol Acylhydrolase (EC 3.1.1.23, 3.1.1.79), encoded by nbr:O3I_011180 or ppru:FDP22_02675.
- Glycerol + ATP <-> ADP + H+ + Glycerol-3-phosphate in the cytosol. ATP:glycerol 3-phosphotransferase (EC 2.7.1.30), encoded by pmad:BAY61_03670.
- Glycerol-3-phosphate + H2O -> Glycerol + Phosphate in the cytosol. Sn-Glycerol-3-Phosphate Phosphohydrolase (EC 3.1.3.21), encoded by gbr:Gbro_2830 or bcl:ABC0854 or pmad:BAY61_21260.
- ATP + 1,2-Diacyl-sn-glycerol <-> ADP + H+ + 1,2-diacyl-sn-glycerol 3-phosphate in the cytosol. ATP:1,2-diacylglycerol 3-phosphotransferase (EC 2.7.1.107), encoded by bcn:Bcen_1660 or noy:EXE57_13910 or apr:Apre_0330 or abf:AMK58_10805 or amyy:YIM_27225.
- Diglucosyl-diacylglycerol + Phosphatidylglycerol <-> Glycerophosphoglycoglycerolipid + 1,2-Diacyl-sn-glycerol in the cytosol. Phosphatidylglycerol:Membrane-Derived-Oligosaccharide-D-Glucose Glycerophosphotransferase (EC 2.7.8.20), encoded by orn:DV701_17895.
- UDP-glucose + 1,2-Diacyl-sn-glycerol <-> Glcbeta1->3acyl2Gro + UDP in the cytosol. UDPglucose:1,2-diacylglycerol 3-D-glucosyltransferase (EC 2.4.1.157, 2.4.1.336), encoded by pmad:BAY61_14090 or kal:KALB_1236.
- Glcbeta1->3acyl2Gro + UDP-glucose <-> Diglucosyl-diacylglycerol + UDP in the cytosol. Diglucosyl diacylglycerol synthase (EC 2.4.1.-, 2.4.1.315), encoded by pmad:BAY61_14090.
- H2O + Triglyceride <-> 1,2-Diacyl-sn-glycerol + Fatty acid + H+ in the cytosol. Triacylglycerol acylhydrolase (EC 3.1.1.3), encoded by cwo:Cwoe_0784 or rop:ROP_15770 or glu:F0M17_02055 or tte:TTE0555 or vam:C4F17_12610.
- H2O + NAD + D-Glyceraldehyde -> Glycerate + NADH + 2 H+ in the cytosol. D-Glyceraldehyde:Nad+ Oxidoreductase (EC 1.2.1.3), encoded by lne:FZC33_13405 or sco:SCO5679 or mmar:MODMU_2923 or bme:BMEII0141 or mes:Meso_0804 or aab:A4R43_34840 or asd:AS9A_0993 or tfu:Tfu_0744 or nml:Namu_1348 or kal:KALB_3418 or mdu:MDUV_35040 or amyy:YIM_06090 or sld:T261_1630 or psul:AU252_01555 or pecq:AD017_11970.

Genes: svi:Svir_32080, pmad:BAY61_26105, pmad:BAY61_25690, asd:AS9A_2689, pmad:BAY61_23885, pmad:BAY61_10890, mdu:MDUV_06540, pmad:BAY61_19705, pmad:BAY61_17515, cwo:Cwoe_0784, rop:ROP_15770, glu:F0M17_02055, tte:TTE0555, vam:C4F17_12610, bcn:Bcen_1660, noy:EXE57_13910, apr:Apre_0330, abf:AMK58_10805, amyy:YIM_27225, pmad:BAY61_03670, lne:FZC33_13405, sco:SCO5679, mmar:MODMU_2923, bme:BMEII0141, mes:Meso_0804, aab:A4R43_34840, asd:AS9A_0993, tfu:Tfu_0744, nml:Namu_1348, kal:KALB_3418, mdu:MDUV_35040, amyy:YIM_06090, sld:T261_1630, psul:AU252_01555, pecq:AD017_11970, nbr:O3I_011180, ppru:FDP22_02675, orn:DV701_17895, gbr:Gbro_2830, bcl:ABC0854, pmad:BAY61_21260, pmad:BAY61_14090, kal:KALB_1236

Subsystem: Glycerolipid metabolism